[NiFe] hydrogenase maturation in Litorivivens lipolytica

Class: Protein modification. Proteins placed by automatic annotation (unreviewed entries).

Member. Genes: FHR99_001100 (A0A7W4Z4V2)
  C-terminal L-cysteinyl-[HypE protein] + carbamoyl phosphate + ATP + H2O = C-terminal S-carboxamide-L-cysteinyl-[HypE protein] + AMP + phosphate + diphosphate + H(+) [RHEA:55636]
